Glycolysis in Sphingobacterium cellulitidis

Class: Carbohydrate degradation. Proteins placed by automatic annotation (unreviewed entries).

Sub-pathway: D-glyceraldehyde 3-phosphate and glycerone phosphate from D-glucose
Step 2 of 4: glucose-6-phosphate isomerase (EC 5.3.1.9). Genes: pgi (GCM10011516_21680, A0A8H9G259)
  alpha-D-glucose 6-phosphate = beta-D-fructose 6-phosphate [RHEA:11816]
Step 3 of 4: 6-phosphofructokinase (EC 2.7.1.11). Genes: pfkA (GCM10011516_29960, A0A8H9G508), pfkA (GCM10011516_05010, A0A8H9KT45)
  beta-D-fructose 6-phosphate + ATP = beta-D-fructose 1,6-bisphosphate + ADP + H(+) [RHEA:16109]
Step 4 of 4: fructose-bisphosphate aldolase (EC 4.1.2.13). Genes: GCM10011516_26250 (A0A8H9G1C1)
  beta-D-fructose 1,6-bisphosphate = D-glyceraldehyde 3-phosphate + dihydroxyacetone phosphate [RHEA:14729]

Sub-pathway: D-glyceraldehyde 3-phosphate from glycerone phosphate
Step 1 of 1: triose-phosphate isomerase (EC 5.3.1.1). Genes: tpiA (GCM10011516_17670, A0A8H9FZZ4)
  D-glyceraldehyde 3-phosphate = dihydroxyacetone phosphate [RHEA:18585]

Sub-pathway: pyruvate from D-glyceraldehyde 3-phosphate
Step 2 of 5: phosphoglycerate kinase (EC 2.7.2.3). Genes: pgk (GCM10011516_36240, A0A8H9G229)
  (2R)-3-phosphoglycerate + ATP = (2R)-3-phospho-glyceroyl phosphate + ADP [RHEA:14801]
Step 3 of 5: phosphoglycerate mutase (2,3-diphosphoglycerate-dependent) (EC 5.4.2.11); phosphoglycerate mutase (2,3-diphosphoglycerate-independent) (EC 5.4.2.12). Genes: gpmI (GCM10011516_09590, A0A8H9FZZ8)
  (2R)-2-phosphoglycerate = (2R)-3-phosphoglycerate [RHEA:15901]
Step 4 of 5: phosphopyruvate hydratase (EC 4.2.1.11). Genes: eno (GCM10011516_21220, A0A8H9FZA0)
  (2R)-2-phosphoglycerate = phosphoenolpyruvate + H2O [RHEA:10164]
Step 5 of 5: pyruvate kinase (EC 2.7.1.40). Genes: pykA (GCM10011516_25280, A0A8H9G2X0)
  pyruvate + ATP = phosphoenolpyruvate + ADP + H(+) [RHEA:18157]
